A6JAL2
Organism: Rattus norvegicus (translated from human by orthology)
Identifier: A6JAL2

Regulation collected from pathway and interaction resources:
1. A0A0G2JSI8 activates (majority of sources) or inhibits A6JAL2 [HINT, HPRD, IntAct, Lit-BM-17, SPIKE, Wang; PMID 14638683, 17011549, 17707232, 19345326, 15542435, 25241761, 1370633, 1712248]
2. Serpina5 inhibits A6JAL2 [HPRD, SPIKE, Wang; PMID 10209959, 7509746, 8665956, 8732755, 9368023, 16189514]
3. A2m (Alpha-2-macroglobulin) inhibits A6JAL2 [BioGRID, HPRD, Lit-BM-17, Wang; PMID 1702714, 8583572, 25241761]
4. A0A0G2K736 activates A6JAL2 [SPIKE, Wang; PMID 17707232]
5. Foxp1 (Forkhead box protein P1) acts on A6JAL2 [SPIKE; PMID 18640093]
6. Serpine1 inhibits A6JAL2 [HPRD, Wang; PMID 10209959]
7. Signalling regulators without a cited paper, each inhibits A6JAL2: A0A0G2QBZ5, A0A8I5ZS13, A0A8I6ANR5, A0A8I6G5V3, A6HID6, A6IXY6, Appl1, Casp8, Ccnd1, Cdkn2b, Cmtm2a, Ctdsp1, Ctdsp2, Flna, Foxo1, Hdac1, Hnrnpa1, Kat7, Lats2, Nr2c1, Nr2c2, Pa2g4, Patz1, Pias4, Ptk2b, Rel, Rxra, Rxrg, Tgif1, Uba3, Zfp318 [Wang]
8. Signalling regulators without a cited paper, each activates A6JAL2: A0A8I6AJT7, A0A8I6APA0, A6HJD2, A6IA85, A6JAL2, A6JAL5, A6JL20, A6K295, A6K8V8, A6KFI3, A6KI36, Carm1, Ctnnb1, ENSRNOG00000069479, Egr1, Esr2, Fhl2, Fkbp4, Foxa1, Ghrh, Gsn, Hip1, Il4, Jun, Kat5, Kdm4c, Klk1b3, Klk1c12, Klk1c2, Klk1c3, Klk1c4, Klk1c6, Klk1c9, Klk5l1, Mak, Med1, Myo6, Ncoa2, Ncoa4, Nono, Pawr, Pelp1, Pias3, Pou2f1, Prdx1, Prdx1l1, Prkdc, Ranbp9, Rps6ka3, Runx2, Smarca2, Smarcc1, Smarce1, Spdef, Svil, Tgfb1i1, Tmf1, Trim24, Ube3a, Vav3, Xrcc6 [Wang]; Insr, Ntrk1, Ntrk2, Ntrk3 [KEGG]
9. Signalling regulators without a cited paper, each activates (majority of sources) or inhibits A6JAL2: Src [Wang]
10. A0A0G2JSI8 activates (majority of sources) or inhibits A6JAL2 [DoRothEA-A, DoRothEA-reviews, ExTRI, GEREDB, GOA, HTRI, HTRIdb, IntAct, KEGG, KEGG-MEDICUS, NTNU.Curated, RegNetwork, SIGNOR, TFactS, TRED, TRRUST, DoRothEA confidence A; PMID 10075669, 10547578, 10625666, 10898343, 11006269, 11034093, 11059779, 11238180, 11299734, 11377978, 11504717, 11532861, 11571582, 11867260, 11894840, 11994312, 12111703, 12114445, 12376473, 12376534, 12463425, 12539223, 12648523, 12651911, 12670590, 12782640, 12917209, 12958311, 1370633, 14517289, 14715080, 14729601, 14767470, 15131260, 15368351, 15514031, 15543614, 15557561, 15640095, 15640443, 15833875, 15923603, 16020662, 16081584, 16137620, 16140973, 16275987, 16342680, 16373397, 16425097, 16434977, 16452400, 16508948, 16724108, 16751804, 16914734, 17011549, 17075604, 17094454, 17426252, 17433535, 17534890, 17566103, 17653089, 18092350, 18640093, 18758709, 18780293, 18829551, 19013180, 19274665, 19389135, 20069563, 20103546, 20181722, 20568894, 20688158, 20709811, 21308712, 21541973, 21780100, 21885566, 21981678, 22155408, 22179832, 22245379, 22473899, 22597536, 22654108, 22695118, 23662037, 23667504, 23884959, 24307657, 7514587, 7686046, 8626436, 9044850, 9052414, 9211894, 9241247, 9316650, 9719026, 24937452]
11. Sp1 (Transcription factor Sp1) induces transcription of A6JAL2 [DoRothEA-A, ExTRI, HTRI, HTRIdb, NTNU.Curated, SIGNOR, TRRUST, DoRothEA confidence A; PMID 14726517, 15661808, 15708372, 23662037, 8526898, 9154804]
12. Nkx3-1 represses transcription of A6JAL2 [ExTRI, GOA, TRRUST, DoRothEA confidence D; PMID 16201967, 17483333, 18360715, 22155408]
13. Spdef induces transcription of A6JAL2 [ExTRI, TRRUST, DoRothEA confidence D; PMID 10625666, 16237704, 17483333]
14. Tp53 (Cellular tumor antigen p53) represses transcription of A6JAL2 [ExTRI, RegNetwork, TFactS, TRED, DoRothEA confidence A; PMID 11504717, 11791186, 15540784]
15. A6HC66 induces transcription of A6JAL2 [ExTRI, TFactS, TFe, TRRUST, DoRothEA confidence A; PMID 17426252, 23884959]
16. Jun (Transcription factor Jun) inhibits (majority of sources) or activates A6JAL2 [ExTRI, NTNU.Curated; PMID 9211894, 9867253]
17. Kat5 induces transcription of A6JAL2 [ExTRI, NTNU.Curated; PMID 11994312, 12717424]
18. Nfkb1 activates (majority of sources) or inhibits A6JAL2 [DoRothEA-A, RegNetwork, SIGNOR, TFactS, TRED, TRRUST, DoRothEA confidence A; PMID 11909978, 15517885]
19. Rela activates (majority of sources) or inhibits A6JAL2 [TFactS, TRRUST, DoRothEA confidence A; PMID 11909978, 15517885]
20. Aatf (Protein AATF) induces transcription of A6JAL2 [SIGNOR, TRRUST; PMID 23146908]
21. Btg2 (Protein BTG2) represses transcription of A6JAL2 [SIGNOR, TRRUST; PMID 21172304]
22. Creb1 (Cyclic AMP-responsive element-binding protein 1) induces transcription of A6JAL2 [ExTRI, NTNU.Curated; PMID 15691881]
23. Ctnnb1 induces transcription of A6JAL2 [TFactS; PMID 12782598]
24. Egr1 represses transcription of A6JAL2 [PAZAR, TRRUST, DoRothEA confidence D; PMID 15517885]
25. Ep300 induces transcription of A6JAL2 [TRRUST; PMID 23884959]
26. Esrra (Steroid hormone receptor ERR1) induces transcription of A6JAL2 [ExTRI, NTNU.Curated; PMID 18697814]
27. Foxp1 (Forkhead box protein P1) represses transcription of A6JAL2 [ExTRI, SIGNOR, TFe, TRRUST, DoRothEA confidence A; PMID 18640093]
28. Fus induces transcription of A6JAL2 [TRRUST; PMID 21909421]
29. Gata3 induces transcription of A6JAL2 [ExTRI, GEREDB, NTNU.Curated, PAZAR, TRRUST, DoRothEA confidence D; PMID 19232384]
30. Hdac1 (Histone deacetylase 1) represses transcription of A6JAL2 [SIGNOR; PMID 11994312]
31. Ncoa4 induces transcription of A6JAL2 [SIGNOR, TRRUST; PMID 18649734]
32. Nfia induces transcription of A6JAL2 [ExTRI, NTNU.Curated; PMID 8526898]
33. Pa2g4 (Proliferation-associated protein 2G4) represses transcription of A6JAL2 [SIGNOR, TRRUST, DoRothEA confidence D; PMID 16254079]
34. Pgr induces transcription of A6JAL2 [HOCOMOCO, RegNetwork, TRED, TRRUST, DoRothEA confidence A; PMID 9052414]
35. Rel induces transcription of A6JAL2 [TRRUST, DoRothEA confidence D; PMID 17011549]
36. Rreb1 represses transcription of A6JAL2 [DoRothEA-A, ExTRI, HTRI, HTRIdb, NTNU.Curated, SIGNOR, TRRUST, DoRothEA confidence A; PMID 17550981]
37. Runx1 induces transcription of A6JAL2 [DoRothEA-A, ExTRI, HTRI, HTRIdb, TRRUST, DoRothEA confidence A; PMID 16237704]
38. Runx2 induces transcription of A6JAL2 [ExTRI, NTNU.Curated, TRRUST, DoRothEA confidence D; PMID 16237704]
39. Sin3a represses transcription of A6JAL2 [SIGNOR, TRRUST; PMID 16254079]
40. Sp3 induces transcription of A6JAL2 [DoRothEA-A, ExTRI, HTRI, HTRIdb, RegNetwork, SIGNOR, TRED, TRRUST, DoRothEA confidence A; PMID 15708372]
41. Srcap induces transcription of A6JAL2 [SIGNOR, TRRUST, DoRothEA confidence D; PMID 20432434]
42. Trps1 induces transcription of A6JAL2 [ExTRI, TRRUST, DoRothEA confidence D; PMID 14680804]
43. Wt1 induces transcription of A6JAL2 [ExTRI, TRRUST, DoRothEA confidence D; PMID 18631392]
44. Yy1 induces transcription of A6JAL2 [ExTRI, NTNU.Curated; PMID 19668226]
45. Transcription factors without a cited paper, each regulates transcription of A6JAL2: Foxa1 [PAZAR, TFe, DoRothEA confidence A]
46. Binding partners, no direction known: A0A8I5ZZZ2 [HPRD, SPIKE; PMID 10862973, 10991942, 11016932, 16189514]; Serpinb6a [BioGRID, HPRD, SPIKE; PMID 11745444, 10463585, 16189514]; Serpinb6b [BioGRID, HPRD, SPIKE; PMID 11745444, 10463585, 16189514]